Peptidoglycan biosynthesis - Rhizobium indigoferae
KEGG pathway rif00550
Organism: Rhizobium indigoferae (Prokaryotes > Bacteria > Alphaproteobacteria > Rhizobium)
Projected from a reference pathway through KEGG orthologs, so not all of it need apply to this organism.
Only part of this genome's gene assignments is listed here.
Class: Metabolism > Glycan biosynthesis and metabolism

[Reactions]
* UDP-N-acetyl-alpha-D-glucosamine => UDP-N-acetyl-3-(1-carboxyvinyl)-D-glucosamine. Phosphoenolpyruvate + UDP-N-acetyl-alpha-D-glucosamine <=> UDP-N-acetyl-3-(1-carboxyvinyl)-D-glucosamine + Orthophosphate (R00660, EC 2.5.1.7). Catalysed by UDP-N-acetylglucosamine 1-carboxyvinyltransferase: murA (U5G49_000250).
* UDP-N-acetyl-3-(1-carboxyvinyl)-D-glucosamine => UDP-N-acetylmuramate. UDP-N-acetylmuramate + NAD+ <=> UDP-N-acetyl-3-(1-carboxyvinyl)-D-glucosamine + NADH + H+ (R03191, EC 1.3.1.98). Catalysed by UDP-N-acetylmuramate dehydrogenase: murB (U5G49_002951).
* UDP-N-acetylmuramate => UDP-N-acetylmuramoyl-L-alanine. ATP + UDP-N-acetylmuramate + L-Alanine <=> ADP + Orthophosphate + UDP-N-acetylmuramoyl-L-alanine (R03193, EC 6.3.2.8). Catalysed by UDP-N-acetylmuramate--alanine ligase: murC (U5G49_002952).
* UDP-N-acetylmuramoyl-L-alanine => UDP-N-acetylmuramoyl-L-alanyl-D-glutamate. ATP + UDP-N-acetylmuramoyl-L-alanine + D-Glutamate <=> ADP + Orthophosphate + UDP-N-acetylmuramoyl-L-alanyl-D-glutamate (R02783, EC 6.3.2.9). Catalysed by UDP-N-acetylmuramoylalanine--D-glutamate ligase: murD (U5G49_002955).
* UDP-N-acetylmuramoyl-L-alanyl-gamma-D-glutamyl-L-lysine + D-Alanyl-D-alanine => UDPMurNAc(oyl-L-Ala-D-gamma-Glu-L-Lys-D-Ala-D-Ala). ATP + UDP-N-acetylmuramoyl-L-alanyl-gamma-D-glutamyl-L-lysine + D-Alanyl-D-alanine <=> ADP + Orthophosphate + UDPMurNAc(oyl-L-Ala-D-gamma-Glu-L-Lys-D-Ala-D-Ala) (R04573, EC 6.3.2.10). Catalysed by UDP-N-acetylmuramoyl-tripeptide--D-alanyl-D-alanine ligase: U5G49_002957.
* UDPMurNAc(oyl-L-Ala-D-gamma-Glu-L-Lys-D-Ala-D-Ala) + di-trans,poly-cis-Undecaprenyl phosphate => MurAc(oyl-L-Ala-D-gamma-Glu-L-Lys-D-Ala-D-Ala)-diphospho-undecaprenol. UDPMurNAc(oyl-L-Ala-D-gamma-Glu-L-Lys-D-Ala-D-Ala) + di-trans,poly-cis-Undecaprenyl phosphate <=> UMP + MurAc(oyl-L-Ala-D-gamma-Glu-L-Lys-D-Ala-D-Ala)-diphospho-undecaprenol (R05629, EC 2.7.8.13). Catalysed by phospho-N-acetylmuramoyl-pentapeptide-transferase: mraY (U5G49_002956).
* MurAc(oyl-L-Ala-D-gamma-Glu-L-Lys-D-Ala-D-Ala)-diphospho-undecaprenol => Undecaprenyl-diphospho-N-acetylmuramoyl-(N-acetylglucosamine)-L-alanyl-gamma-D-glutamyl-L-lysyl-D-alanyl-D-alanine. MurAc(oyl-L-Ala-D-gamma-Glu-L-Lys-D-Ala-D-Ala)-diphospho-undecaprenol + UDP-N-acetyl-alpha-D-glucosamine <=> Undecaprenyl-diphospho-N-acetylmuramoyl-(N-acetylglucosamine)-L-alanyl-gamma-D-glutamyl-L-lysyl-D-alanyl-D-alanine + UDP (R05662, EC 2.4.1.227). Catalysed by UDP-N-acetylglucosamine--N-acetylmuramyl-(pentapeptide) pyrophosphoryl-undecaprenol N-acetylglucosamine transferase: murG (U5G49_002953).
* UDP-N-acetylmuramoyl-L-alanyl-D-glutamate => UDP-N-acetylmuramoyl-L-alanyl-gamma-D-glutamyl-meso-2,6-diaminopimelate. ATP + UDP-N-acetylmuramoyl-L-alanyl-D-glutamate + meso-2,6-Diaminoheptanedioate <=> ADP + Orthophosphate + UDP-N-acetylmuramoyl-L-alanyl-gamma-D-glutamyl-meso-2,6-diaminopimelate (R02788, EC 6.3.2.13). Catalysed by UDP-N-acetylmuramoyl-L-alanyl-D-glutamate--2,6-diaminopimelate ligase: U5G49_002958.
* UDP-N-acetylmuramoyl-L-alanyl-gamma-D-glutamyl-meso-2,6-diaminopimelate + D-Alanyl-D-alanine => UDP-N-acetylmuramoyl-L-alanyl-D-glutamyl-6-carboxy-L-lysyl-D-alanyl-D-alanine. ATP + UDP-N-acetylmuramoyl-L-alanyl-gamma-D-glutamyl-meso-2,6-diaminopimelate + D-Alanyl-D-alanine <=> ADP + Orthophosphate + UDP-N-acetylmuramoyl-L-alanyl-D-glutamyl-6-carboxy-L-lysyl-D-alanyl-D-alanine (R04617, EC 6.3.2.10). Catalysed by UDP-N-acetylmuramoyl-tripeptide--D-alanyl-D-alanine ligase: U5G49_002957.
* UDP-N-acetylmuramoyl-L-alanyl-D-glutamyl-6-carboxy-L-lysyl-D-alanyl-D-alanine + di-trans,poly-cis-Undecaprenyl phosphate => Undecaprenyl-diphospho-N-acetylmuramoyl-L-alanyl-D-glutamyl-meso-2,6-diaminopimeloyl-D-alanyl-D-alanine. UDP-N-acetylmuramoyl-L-alanyl-D-glutamyl-6-carboxy-L-lysyl-D-alanyl-D-alanine + di-trans,poly-cis-Undecaprenyl phosphate <=> UMP + Undecaprenyl-diphospho-N-acetylmuramoyl-L-alanyl-D-glutamyl-meso-2,6-diaminopimeloyl-D-alanyl-D-alanine (R05630, EC 2.7.8.13). Catalysed by phospho-N-acetylmuramoyl-pentapeptide-transferase: mraY.
* Undecaprenyl-diphospho-N-acetylmuramoyl-L-alanyl-D-glutamyl-meso-2,6-diaminopimeloyl-D-alanyl-D-alanine => Undecaprenyl-diphospho-N-acetylmuramoyl-(N-acetylglucosamine)-L-alanyl-D-glutamyl-meso-2,6-diaminopimeloyl-D-alanyl-D-alanine. Undecaprenyl-diphospho-N-acetylmuramoyl-L-alanyl-D-glutamyl-meso-2,6-diaminopimeloyl-D-alanyl-D-alanine + UDP-N-acetyl-alpha-D-glucosamine <=> Undecaprenyl-diphospho-N-acetylmuramoyl-(N-acetylglucosamine)-L-alanyl-D-glutamyl-meso-2,6-diaminopimeloyl-D-alanyl-D-alanine + UDP (R05032, EC 2.4.1.227). Catalysed by UDP-N-acetylglucosamine--N-acetylmuramyl-(pentapeptide) pyrophosphoryl-undecaprenol N-acetylglucosamine transferase: murG.
* UDP-N-acetyl-3-(1-carboxyvinyl)-D-glucosamine => UDP-N-acetylmuramate. UDP-N-acetylmuramate + NADP+ <=> UDP-N-acetyl-3-(1-carboxyvinyl)-D-glucosamine + NADPH + H+ (R03192, EC 1.3.1.98). Catalysed by UDP-N-acetylmuramate dehydrogenase: murB.
* D-Alanine <=> D-Alanyl-D-alanine. ATP + 2 D-Alanine <=> ADP + Orthophosphate + D-Alanyl-D-alanine (R01150, EC 6.3.2.4). Catalysed by D-alanine-D-alanine ligase: U5G49_002350, U5G49_002947.
* trans,trans-Farnesyl diphosphate => di-trans,poly-cis-Undecaprenyl diphosphate. trans,trans-Farnesyl diphosphate + 8 Isopentenyl diphosphate <=> di-trans,poly-cis-Undecaprenyl diphosphate + 8 Diphosphate (R06447, EC 2.5.1.31). Catalysed by undecaprenyl diphosphate synthase: U5G49_001798.
* di-trans,poly-cis-Undecaprenyl diphosphate => di-trans,poly-cis-Undecaprenyl phosphate. di-trans,poly-cis-Undecaprenyl diphosphate + H2O <=> di-trans,poly-cis-Undecaprenyl phosphate + Orthophosphate (R05627, EC 3.6.1.27). Catalysed by undecaprenyl-diphosphatase: U5G49_004704.

[Other genes on the map]
* U5G49_002959: penicillin-binding protein 2 [K03587; EC 3.4.16.4]
* ftsW (U5G49_002954): putative lipid II flippase FtsW [K03588; EC 2.4.99.28]
* mtgA (U5G49_004276): monofunctional biosynthetic peptidoglycan transglycosylase [K03814; EC 2.4.99.28]
* U5G49_001039: PBP1A family penicillin-binding protein [K05366; EC 2.4.99.28, 3.4.16.4]
* U5G49_001442: penicillin-binding protein 1A [K05366; EC 2.4.99.28, 3.4.16.4]
* U5G49_004543: transglycosylase domain-containing protein [K05366; EC 2.4.99.28, 3.4.16.4]
* pbpC (U5G49_005276): penicillin-binding protein 1C [K05367; EC 2.4.99.28]
* U5G49_000627: D-alanyl-D-alanine carboxypeptidase family protein [K07258; EC 3.4.16.4]
* U5G49_002024: D-alanyl-D-alanine carboxypeptidase family protein [K07258; EC 3.4.16.4]
* U5G49_002211: D-alanyl-D-alanine carboxypeptidase family protein [K07258; EC 3.4.16.4]
